Organism: Selaginella moellendorffii
Source: MapMan bin assignment (PLAZA 5.0)

Component RAD9 (1):
SMO134G0282

Component RAD1-LIKE (1):
SMO358G0599

Component HUS1 (2):
SMO115G0207 SMO018G0003

MapMan bin: DNA damage response > DNA damage sensing and signalling > DNA damage checkpoint activation > 9-1-1 DNA damage sensor complex
Identifier: 14.1.3.2
Parent bin: DNA damage response > DNA damage sensing and signalling > DNA damage checkpoint activation
Child terms with annotated genes: DNA damage response > DNA damage sensing and signalling > DNA damage checkpoint activation > 9-1-1 DNA damage sensor complex > component RAD9 (1); DNA damage response > DNA damage sensing and signalling > DNA damage checkpoint activation > 9-1-1 DNA damage sensor complex > component RAD1-LIKE (1); DNA damage response > DNA damage sensing and signalling > DNA damage checkpoint activation > 9-1-1 DNA damage sensor complex > component HUS1 (2)
